5-phospho-alpha-D-ribose 1-diphosphate biosynthesis in Legionella pneumophila subsp. pneumophila str. Philadelphia 1

Class: Metabolic intermediate biosynthesis. Proteins placed by automatic annotation (unreviewed entries).

Sub-pathway: 5-phospho-alpha-D-ribose 1-diphosphate from D-ribose 5-phosphate (route I)
Step 1 of 1: ribose-phosphate diphosphokinase (EC 2.7.6.1). Genes: prsA (lpg0543, Q5ZY30)
  D-ribose 5-phosphate + ATP = 5-phospho-alpha-D-ribose 1-diphosphate + AMP + H(+) [RHEA:15609]
